Gut microbiome atlas model msp_0949: Thiamine metabolism
Organism: unclassified Erysipelotrichaceae (metagenomic species pangenome msp_0949)
8 reactions.
The model file names no subsystems; reactions are grouped by the subsystem or pathway that their identifiers have in BiGG, VMH, KEGG or MetaCyc, so a group may be only a fragment of its pathway.

1. ATP:4-amino-2-methyl-5-phosphomethylpyrimidine phosphotransferase (rxn03108), EC 2.7.4.7
   ATP + 4-Amino-5-phosphomethyl-2-methylpyrimidine ⇌ ADP + 4-Amino-2-methyl-5-diphosphomethylpyrimidine  (cytosol)

2. 2-Methyl-4-amino-5-hydroxymethylpyrimidine-diphosphate:4-methyl-5- (rxn02305), EC 2.5.1.3
   H+ + 4-Methyl-5--2-phosphoethyl-thiazole + 4-Amino-2-methyl-5-diphosphomethylpyrimidine ⇌ PPi + Thiamine phosphate  (cytosol)

3. thiamin phosphatase, extracellular (rxn01539), EC 3.1.3.-, 3.1.3.2
   H2O + Thiamine phosphate → Phosphate + H+ + Thiamin  (cytosol)

4. ATP:thiamin pyrophosphotransferase (rxn00440), EC 2.7.6.2
   ATP + Thiamin → AMP + TPP  (cytosol)

5. Thiamin diphosphate phosphohydrolase (rxn00436), EC 3.6.1.15
   H2O + TPP → Phosphate + H+ + Thiamine phosphate  (cytosol)

6. ATP:thiamin pyrophosphotransferase (rxn00437), EC 2.7.4.15, 2.7.6.2
   ATP + TPP ⇌ ADP + Thiamin triphosphate  (cytosol)

7. 1-Deoxy-D-xylulose-5-phosphate pyruvate-lyase (carboxylating) (rxn03909), EC 2.2.1.7
   Pyruvate + H+ + Glyceraldehyde3-phosphate → CO2 + 1-deoxy-D-xylulose5-phosphate  (cytosol)

8. L-cysteine:[ThiI] sulfurtransferase (rxn07292), EC 2.8.1.7
   L-Cysteine + C15811 ⇌ L-Alanine + C15812  (cytosol)